Chromatin organisation > post-translational histone modification > PRC1 bifunctional histone ubiquitination and methylation reader complex > associated factors
Glycine max, MapMan bin assignment (PLAZA 5.0)

Identifier: 12.3.6.2
Parent bin: Chromatin organisation > post-translational histone modification > PRC1 bifunctional histone ubiquitination and methylation reader complex
Child terms with annotated genes: Chromatin organisation > post-translational histone modification > PRC1 bifunctional histone ubiquitination and methylation reader complex > associated factors > methylation reader (SHL/EBS) (6); Chromatin organisation > post-translational histone modification > PRC1 bifunctional histone ubiquitination and methylation reader complex > associated factors > methylation reader (Alfin) (18); Chromatin organisation > post-translational histone modification > PRC1 bifunctional histone ubiquitination and methylation reader complex > associated factors > regulatory protein (VAL) (8)

Chromatin organisation > post-translational histone modification > PRC1 bifunctional histone ubiquitination and methylation reader complex > associated factors > methylation reader (SHL/EBS) (6):
LOC100526926 LOC100778353 LOC100787968 LOC100800806 LOC100800993 LOC100810424

Chromatin organisation > post-translational histone modification > PRC1 bifunctional histone ubiquitination and methylation reader complex > associated factors > methylation reader (Alfin) (18):
Glyma.02G177400, Glyma.17G225200, LOC100170695, LOC100170696, LOC100170698, LOC100170700, LOC100500110, LOC100777146, LOC100779170, LOC100782478, LOC100784077, LOC100793126, LOC100794662, LOC100807826, LOC100817101, LOC100819621, PHD4, PHD6

Chromatin organisation > post-translational histone modification > PRC1 bifunctional histone ubiquitination and methylation reader complex > associated factors > regulatory protein (VAL) (8):
LOC100778833, LOC100782114, LOC100782543, LOC100789085, LOC100789147, LOC100789848, LOC100799429, LOC100807252
